A KEGG organism pathway
Organism: Rhinolophus ferrumequinum (greater horseshoe bat) (Eukaryotes > Animals > Mammals > Chiroptera)
Projected from a reference pathway through KEGG orthologs, so not all of it need apply to this organism.

Reactions:
Phosphatidylcholine => Linoleate. Phosphatidylcholine + H2O <=> 1-Acyl-sn-glycero-3-phosphocholine + Linoleate (R07064, EC 3.1.1.4). Catalysed by secretory phospholipase A2: PLA2G3 (117017628), PLA2G1B (117017782), 117019496, PLA2G12A (117022211), PLA2G5 (117026522), PLA2G2A (117026523), PLA2G2F (117027236), PLA2G2D (117027266), PLA2G2C (117027682), PLA2G2E (117027837), PLA2G12B (117036414); phospholipase B1, membrane-associated: PLB1 (117033394); cytosolic phospholipase A2: PLA2G4A (117014282), PLA2G4F (117022803), PLA2G4E (117022823), PLA2G4D (117023696); calcium-independent phospholipase A2: PLA2G6 (117029004); HRAS-like suppressor 3: 117030140.
Linoleate => (9Z,11E)-(13S)-13-Hydroperoxyoctadeca-9,11-dienoic acid. Linoleate + Oxygen <=> (9Z,11E)-(13S)-13-Hydroperoxyoctadeca-9,11-dienoic acid (R03626, EC 1.13.11.33). Catalysed by arachidonate 15-lipoxygenase: ALOX15 (117013821).
Linoleate => 9(10)-EpOME. Linoleate + Oxygen + NADPH + H+ <=> 9(10)-EpOME + NADP+ + H2O (R07055, EC 1.14.14.1, 1.14.14.-). Catalysed by cytochrome P450 family 1 subfamily A2: 117022727; cytochrome P450 family 2 subfamily C: 117036205, 117036207, 117036211, 117036262, 117036412; cytochrome P450 family 2 subfamily E1: 117036334; cytochrome P450 family 2 subfamily J: 117026547, 117026565, 117027269; cytochrome P450 family 3 subfamily A: 117024570, 117024571, 117024573.
Linoleate => 12(13)-EpOME. Linoleate + Oxygen + NADPH + H+ <=> 12(13)-EpOME + NADP+ + H2O (R07056, EC 1.14.14.1, 1.14.14.-). Catalysed by cytochrome P450 family 1 subfamily A2: 117022727; cytochrome P450 family 2 subfamily C: 117036205, 117036207, 117036211, 117036262, 117036412; cytochrome P450 family 2 subfamily E1: 117036334; cytochrome P450 family 2 subfamily J: 117026547, 117026565, 117027269; cytochrome P450 family 3 subfamily A: 117024570, 117024571, 117024573.

The pathway described above: Linoleic acid metabolism - Rhinolophus ferrumequinum (greater horseshoe bat)
KEGG pathway rfq00591
Class: Metabolism > Lipid metabolism
